# Terpenoid backbone biosynthesis - Brasilonema octagenarum
KEGG pathway box00900
Organism: Brasilonema octagenarum (Prokaryotes > Bacteria > Cyanobacteriota > Brasilonema)
The steps and any description are KEGG's general ones. This genome's genes are matched to them by orthology.
Only part of this genome's gene assignments is listed here.
Class: Metabolism > Metabolism of terpenoids and polyketides

Reactions
* Geranyl diphosphate => all-trans-Nonaprenyl diphosphate. Geranyl diphosphate + 7 Isopentenyl diphosphate <=> all-trans-Nonaprenyl diphosphate + 7 Diphosphate (R09250, EC 2.5.1.84). Catalysed by all-trans-nonaprenyl-diphosphate synthase: sds (DP113_08255).
* Geranylgeranyl diphosphate => Phytyl diphosphate. Geranylgeranyl diphosphate + 3 H+ + 3 NADPH <=> Phytyl diphosphate + 3 NADP+ (R02063, EC 1.3.1.83). Catalysed by geranylgeranyl diphosphate/geranylgeranyl-bacteriochlorophyllide a reductase: chlP (DP113_18820).
* Geranylgeranyl diphosphate => all-trans-Nonaprenyl diphosphate. Geranylgeranyl diphosphate + 5 Isopentenyl diphosphate <=> all-trans-Nonaprenyl diphosphate + 5 Diphosphate (R09251, EC 2.5.1.85). Catalysed by all-trans-nonaprenyl-diphosphate synthase: sds.
